Organism: Prodigiosinella confusarubida. Proteins placed by automatic annotation (unreviewed entries).

Sub-pathway: L-glutamate from L-proline
Step 2 of 2: L-glutamate gamma-semialdehyde dehydrogenase (EC 1.2.1.88); proline dehydrogenase (EC 1.5.5.2). Genes: putA (Ser39006_003770, A0A2I5TFK2)
  L-glutamate 5-semialdehyde + NAD(+) + H2O = L-glutamate + NADH + 2 H(+) [RHEA:30235]
  L-proline + a quinone = (S)-1-pyrroline-5-carboxylate + a quinol + H(+) [RHEA:23784]

Pathway: L-proline degradation into L-glutamate (amino-acid degradation) in Prodigiosinella confusarubida.
